Organism: Porticoccaceae bacterium LTM1, genome GCA_030252795.1 (Gammaproteobacteria); 2 of 6 orthologous groups of one pathway present.

- PckA, Phosphoenolpyruvate carboxykinase, ATP-dependent (COG1866; EC 4.1.1.49): QP938_03595 (WIO75001.1, 520 aa)
  oxaloacetate + ATP = phosphoenolpyruvate + ADP + CO2
- SuhB, Archaeal fructose-1,6-bisphosphatase (COG0483; EC 3.1.3.11): QP938_04830 (WIO75236.1, 267 aa)
  beta-D-fructose 1,6-bisphosphate + H2O = beta-D-fructose 6-phosphate + phosphate
Not found in this genome: PpsA (COG0574), PckG (COG1274), Fbp (COG0158), FbpC (COG3855)

Pathway or system: Gluconeogenesis.
